MapMan bin: Cell cycle organisation > organellar DNA replication > genome stability maintenance > DNA translocase (RecG)
Species: Oryza sativa ssp. japonica
Database: MapMan bin assignment (PLAZA 5.0)
Identifier: 13.5.8.2
Parent bin: Cell cycle organisation > organellar DNA replication > genome stability maintenance

Genes assigned to this bin (1):
- LOC4330491 (ATP-dependent DNA helicase homolog RECG, chloroplastic)
